Pathway: Vancomycin resistance - Brachybacterium ginsengisoli
KEGG pathway bgg01502
Organism: Brachybacterium ginsengisoli (Prokaryotes > Bacteria > Actinomycetota > Brachybacterium)
The steps and any description are KEGG's general ones. This genome's genes are matched to them by orthology.
Class: Human Diseases > Drug resistance: antimicrobial

Vancomycin (VCM) is a glycopeptide antibiotic agent that inhibits the synthesis of peptidolgycan in the production of bacterial cell walls. It is active in most Gram-positive bacteria and acts by binding to the D-Ala-D-Ala C-terminus of pentapeptide, thus blocking the addition of subunits to the peptidoglycan backbone. The resistance to VCM was first described among enterococci in the late 1980s in Europe. Subsequently, vancomycin-resistant enteococci (VRE) have been observed in many countries. The genes encoding resistance are carried on plasmids that can tranfer themselves from cell to cell and on tranponsons that can jump from plamids to the chromosome. Up to now, at least six resistance operon types are characterized, namely VanA, VanB, VanC, VanD, VanE and VanG. The VanA and VanB operons are detected on plasmids or in the chromosome, whereas the rest are found in the chromosome. In addition, Streptomyces, which is non-pathogenic, non-glycopeptide-producing actinomycete, also shows high-level resistance to VCM. In Streptomyces, novel genes (vanK and vanJ) are characterized with no counterparts found in the resistance clusters of pathogenic bacteria. The expression of vancomycin resistance pathway is induced by the VanS-VanR two component system, and D-Ala-D-Lac or D-Ala-D-Ser dipsipeptides are formed in place of D-Ala-D-Ala dipeptide. Thus, VCM cannot bind to pentadepsipeptide[D-Lac] or pentadepsipeptide[D-Ser]. The D-Ala-D-Lac variation shows high levels of resistance to VCM, especially in VanA type, wheras the D-Ala-D-Ser variation shows low levels of resistance. The modified pepidoglycan can interact with cross-linking enzymes (PBPs), thus cell wall is successfully formed.

Genes:
* CFK41_07385: D-alanine--D-alanine ligase A [K01921; EC 6.3.2.4]
* alr (CFK41_04925): alanine racemase [K01775; EC 5.1.1.1]
* CFK41_11510: UDP-N-acetylmuramoyl-tripeptide--D-alanyl-D-alanine ligase [K01929; EC 6.3.2.10]
* CFK41_11505: phospho-N-acetylmuramoyl-pentapeptide-transferase [K01000; EC 2.7.8.13]
* CFK41_03860: phospho-N-acetylmuramoyl-pentapeptide-transferase [K01000; EC 2.7.8.13]
* murG (CFK41_11490): undecaprenyldiphospho-muramoylpentapeptide beta-N-acetylglucosaminyltransferase [K02563; EC 2.4.1.227]
